16bestgem Scytosiphon promiscuus MALE: glutathione-mediated detoxification I
Organism: Scytosiphon promiscuus
6 reactions and 48 genes.

- an L-cysteine-S-conjugate + acetyl-CoA → CoA + a mercapturate + H+ in the cytosol. acetyl-CoA:S-substituted L-cysteine N-acetyltransferase, encoded by S_promiscuus_M_contig38_11511_1.
- glutathione + RX → a glutathione-S-conjugate + Halide in the cytosol. GSHTRAN-RXN, encoded by (S_promiscuus_M_contig48_14005_1) or (S_promiscuus_M_contig30_9638_1) or (S_promiscuus_M_contig1_228_1) or (S_promiscuus_M_contig33_10551_1) or (S_promiscuus_M_contig3_8967_1 and S_promiscuus_M_contig3_8969_1 and S_promiscuus_M_contig3_8968_1) or (S_promiscuus_M_contig35_10804_1) or (S_promiscuus_M_contig29_8477_1) or (S_promiscuus_M_contig15_3378_1) or (S_promiscuus_M_contig6_16335_1) or (S_promiscuus_M_contig25_7252_1) or (S_promiscuus_M_contig1_514_1) or (S_promiscuus_M_contig20_5901_1) or (S_promiscuus_M_contig3_9359_1 and S_promiscuus_M_contig3_9360_1 and S_promiscuus_M_contig3_9362_1) or (S_promiscuus_M_contig8_18150_1) or (S_promiscuus_M_contig8_18470_1) or (S_promiscuus_M_contig2_5564_1) or (S_promiscuus_M_contig60_16654_1) or (S_promiscuus_M_contig29_8400_1) or (S_promiscuus_M_contig45_13683_1) or (S_promiscuus_M_contig19_4370_1) or (S_promiscuus_M_contig9_19097_1 and S_promiscuus_M_contig9_19096_1) or (S_promiscuus_M_contig3_9359_1 and S_promiscuus_M_contig30_9638_1 and S_promiscuus_M_contig3_9360_1 and S_promiscuus_M_contig1_228_1 and S_promiscuus_M_contig3_8968_1 and S_promiscuus_M_contig3_8967_1 and S_promiscuus_M_contig3_8969_1 and S_promiscuus_M_contig3_9362_1) or (S_promiscuus_M_contig41_13041_1) or (S_promiscuus_M_contig15_3378_1 and S_promiscuus_M_contig60_16654_1) or (S_promiscuus_M_contig43_13389_1) or (S_promiscuus_M_contig3_9105_1) or (S_promiscuus_M_contig62_16752_1) or (S_promiscuus_M_contig2_5273_1) or (S_promiscuus_M_contig44_13461_1) or (S_promiscuus_M_contig10_943_1) or (S_promiscuus_M_contig9_19096_1) or (S_promiscuus_M_contig4_12627_1) or (S_promiscuus_M_contig55_15566_1 and S_promiscuus_M_contig34_10637_1) or (S_promiscuus_M_contig1_605_1) or (S_promiscuus_M_contig32_10263_1).
- a glutathione-S-conjugate + H2O → an (L-cysteinylglycine)-S-conjugate + L-glutamate in the cytosol. RXN-6641, encoded by S_promiscuus_M_contig19_4669_1.
- a glutathione-S-conjugate [cytosol] + ATP [cytosol] + H2O [cytosol] → a glutathione-S-conjugate [extracellular] + ADP [cytosol] + phosphate [cytosol] + H+ [cytosol]. TRANS-RXN-358, encoded by (S_promiscuus_M_contig5_14288_1) or (S_promiscuus_M_contig13_2413_1) or (S_promiscuus_M_contig16_3559_1) or (S_promiscuus_M_contig16_3567_1 and S_promiscuus_M_contig16_3557_1 and S_promiscuus_M_contig16_3566_1).
- 2-aminoprop-2-enoate → 2-iminopropanoate in the cytosol. RXN-15124, no gene assigned.
- 2-iminopropanoate + H2O → pyruvate + ammonium in the cytosol. RXN-15127, encoded by (S_promiscuus_M_contig8_18474_1) or (S_promiscuus_M_contig41_12975_1).

Genes: S_promiscuus_M_contig38_11511_1, S_promiscuus_M_contig48_14005_1, S_promiscuus_M_contig30_9638_1, S_promiscuus_M_contig1_228_1, S_promiscuus_M_contig33_10551_1, S_promiscuus_M_contig3_8967_1, S_promiscuus_M_contig3_8969_1, S_promiscuus_M_contig3_8968_1, S_promiscuus_M_contig35_10804_1, S_promiscuus_M_contig29_8477_1, S_promiscuus_M_contig15_3378_1, S_promiscuus_M_contig6_16335_1, S_promiscuus_M_contig25_7252_1, S_promiscuus_M_contig1_514_1, S_promiscuus_M_contig20_5901_1, S_promiscuus_M_contig3_9359_1, S_promiscuus_M_contig3_9360_1, S_promiscuus_M_contig3_9362_1, S_promiscuus_M_contig8_18150_1, S_promiscuus_M_contig8_18470_1, S_promiscuus_M_contig2_5564_1, S_promiscuus_M_contig60_16654_1, S_promiscuus_M_contig29_8400_1, S_promiscuus_M_contig45_13683_1, S_promiscuus_M_contig19_4370_1, S_promiscuus_M_contig9_19097_1, S_promiscuus_M_contig9_19096_1, S_promiscuus_M_contig41_13041_1, S_promiscuus_M_contig43_13389_1, S_promiscuus_M_contig3_9105_1, S_promiscuus_M_contig62_16752_1, S_promiscuus_M_contig2_5273_1, S_promiscuus_M_contig44_13461_1, S_promiscuus_M_contig10_943_1, S_promiscuus_M_contig4_12627_1, S_promiscuus_M_contig55_15566_1, S_promiscuus_M_contig34_10637_1, S_promiscuus_M_contig1_605_1, S_promiscuus_M_contig32_10263_1, S_promiscuus_M_contig8_18474_1, S_promiscuus_M_contig41_12975_1, S_promiscuus_M_contig19_4669_1, S_promiscuus_M_contig5_14288_1, S_promiscuus_M_contig13_2413_1, S_promiscuus_M_contig16_3559_1, S_promiscuus_M_contig16_3567_1, S_promiscuus_M_contig16_3557_1, S_promiscuus_M_contig16_3566_1